Organism: Homo sapiens

Components:
PIK3IP1 (Phosphoinositide-3-kinase-interacting protein 1, UniProt Q96FE7)
ZNF558 (Zinc finger protein 558, UniProt Q96NG5)
RBM24 (RNA-binding protein 24, UniProt Q9BX46)
RBM38 (RNA-binding protein 38, UniProt Q9H0Z9)

hu.MAP: huMAP3_10868.1
Evidence: machine learning method evidence used in automatic assertion (ECO:0008004)

Complex: Predicted complex PIK3IP1-RBM24-RBM38-ZNF558
Complex Portal accession: CPX-13495